Organism: Rattus norvegicus (translated from human by orthology)
Evidence: text mining, prediction, high-throughput screens or automatic expansion of pathway diagrams; not curated as such by hand

Text-mined or predicted regulation:
A0A8I6APA0 induces transcription of [this gene product] [ExTRI; PMID 19194461]
A6K7W1 induces transcription of [this gene product] [ExTRI; PMID 17938240]
D4A1T1 induces transcription of [this gene product] [ExTRI; PMID 21051540]
Mbd2 induces transcription of [this gene product] [ExTRI; PMID 22020899]
Tcf12 (Transcription factor 12) induces transcription of [this gene product] [ExTRI; PMID 19910458]
Zfp57 (Zinc finger protein 57) induces transcription of [this gene product] [ExTRI; PMID 17938240]
Transcription factors without a cited paper, each regulates transcription of [this gene product]: A0A8I6ASJ8, Elk1, Zfp644 [ReMap, DoRothEA confidence D]; A6IHU9, Egr1, Ets1, Fos, Foxa1, Foxp1, Gata3, Hnf4a, Tfap2c, Zfp263 [PAZAR, DoRothEA confidence D]; A6JIQ4, Setdb1 [ENCODE-proximal, ReMap, DoRothEA confidence D]; Max [ENCODE-proximal]

Target: A6IA85
Identifier: A6IA85